Organism: Chlamydomonas reinhardtii
Source: MapMan bin assignment (PLAZA 5.0)

Genes assigned to this bin (1):
- CHLRE_10g439650v5 (uncharacterized protein)

MapMan bin: Vesicle trafficking > Golgi-ER retrograde trafficking > vesicle tethering > COG tethering complex > component COG8
Identifier: 22.2.3.1.8
Parent bin: Vesicle trafficking > Golgi-ER retrograde trafficking > vesicle tethering > COG tethering complex
